Organism: Dichomitus squalens. Proteins placed by automatic annotation (unreviewed entries).

Other members. Genes: BD310DRAFT_941656 (A0A4Q9NE87)

Pathway: ergosterol biosynthesis (steroid metabolism) in Dichomitus squalens.
